Organism: Celeribacter persicus. Proteins placed by automatic annotation (unreviewed entries).

Sub-pathway: 3-deoxy-D-manno-octulosonate from D-ribulose 5-phosphate
Step 2 of 3: 3-deoxy-8-phosphooctulonate synthase (EC 2.5.1.55). Genes: kdsA (C8N42_102152, A0A2T5HUH4)
  D-arabinose 5-phosphate + phosphoenolpyruvate + H2O = 3-deoxy-alpha-D-manno-2-octulosonate-8-phosphate + phosphate [RHEA:14053]

Pathway: 3-deoxy-D-manno-octulosonate biosynthesis (carbohydrate biosynthesis) in Celeribacter persicus.
